Pathway: Nicotinate and nicotinamide metabolism - Zymomonas mobilis subsp. mobilis CP4 = NRRL B-14023
KEGG pathway zmc00760
Organism: Zymomonas mobilis subsp. mobilis CP4 = NRRL B-14023 (Prokaryotes > Bacteria > Alphaproteobacteria > Zymomonas)
Projected from a reference pathway through KEGG orthologs, so not all of it need apply to this organism.
Class: Metabolism > Metabolism of cofactors and vitamins

NAD biosynthesis, aspartate => quinolinate => NAD (module M00115, complete in this genome)
1. L-Aspartate => Iminoaspartate. L-Aspartate + Oxygen <=> Iminoaspartate + Hydrogen peroxide (R00481, EC 1.4.3.16). Catalysed by L-aspartate oxidase: nadB (A265_01086).
2. Iminoaspartate => Quinolinate. Quinolinate + 2 H2O + Orthophosphate <=> Iminoaspartate + Glycerone phosphate (R04292, EC 2.5.1.72). Catalysed by quinolinate synthase: nadA (A265_01300).
3. Quinolinate => Nicotinate D-ribonucleotide. Nicotinate D-ribonucleotide + Diphosphate + CO2 <=> Quinolinate + 5-Phospho-alpha-D-ribose 1-diphosphate (R03348, EC 2.4.2.19). Catalysed by nicotinate-nucleotide pyrophosphorylase (carboxylating): A265_01301.
4. Nicotinate D-ribonucleotide <=> Deamino-NAD+. ATP + Nicotinate D-ribonucleotide <=> Diphosphate + Deamino-NAD+ (R03005, EC 2.7.7.18). Catalysed by nicotinate-nucleotide adenylyltransferase: nadD (A265_01498).
5. Deamino-NAD+ => NAD+. ATP + Deamino-NAD+ + Ammonia <=> AMP + Diphosphate + NAD+ (R00189, EC 6.3.1.5). Catalysed by NAD+ synthase: nadE (A265_00412).

Further reactions
* Succinate semialdehyde => Succinate. Succinate semialdehyde + NAD+ + H2O <=> Succinate + NADH + H+ (R00713, EC 1.2.1.16). Catalysed by succinate-semialdehyde dehydrogenase / glutarate-semialdehyde dehydrogenase: sad (A265_01413), gabD (A265_01775).
* Succinate semialdehyde => Succinate. Succinate semialdehyde + NADP+ + H2O <=> Succinate + NADPH + H+ (R00714, EC 1.2.1.16, 1.2.1.79). Catalysed by succinate-semialdehyde dehydrogenase / glutarate-semialdehyde dehydrogenase: sad, gabD.
* Nicotinate D-ribonucleotide => Nicotinate D-ribonucleoside. Nicotinate D-ribonucleotide + H2O <=> Nicotinate D-ribonucleoside + Orthophosphate (R03346, EC 3.1.3.5). Catalysed by 5'/3'-nucleotidase: surE (A265_00329).
* Deamino-NAD+ => Nicotinate D-ribonucleotide. Deamino-NAD+ + H2O <=> AMP + Nicotinate D-ribonucleotide (R03004, EC 3.6.1.9). Catalysed by nucleoside triphosphate diphosphatase: mazG (A265_00231).
* NAD+ => Nicotinamide D-ribonucleotide. NAD+ + H2O <=> AMP + Nicotinamide D-ribonucleotide (R00103, EC 3.6.1.9). Catalysed by nucleoside triphosphate diphosphatase: mazG.
* Nicotinamide D-ribonucleotide <=> NAD+. ATP + Nicotinamide D-ribonucleotide <=> Diphosphate + NAD+ (R00137, EC 2.7.7.18). Catalysed by nicotinate-nucleotide adenylyltransferase: nadD.
* NAD+ => NADP+. ATP + NAD+ <=> ADP + NADP+ (R00104, EC 2.7.1.23). Catalysed by NAD+ kinase: ppnK (A265_00022).
* Nicotinamide D-ribonucleotide => Nicotinate D-ribonucleotide. Nicotinamide D-ribonucleotide + H2O <=> Nicotinate D-ribonucleotide + Ammonia (R02322, EC 3.5.1.42). Catalysed by nicotinamide-nucleotide amidase: ygaD (A265_00201).
* Nicotinamide D-ribonucleotide => Nicotinamide-beta-riboside. Nicotinamide D-ribonucleotide + H2O <=> Nicotinamide-beta-riboside + Orthophosphate (R02323, EC 3.1.3.5). Catalysed by 5'/3'-nucleotidase: surE.

Modules complete in this genome
* NAD biosynthesis, aspartate => quinolinate => NAD (M00115)
